Pathway: Citrate cycle (TCA cycle) - Streptomyces alboflavus
KEGG pathway salf00020
Organism: Streptomyces alboflavus (Prokaryotes > Bacteria > Actinomycetota > Streptomyces)
The steps and any description are KEGG's general ones. This genome's genes are matched to them by orthology.
Class: Metabolism > Carbohydrate metabolism

The citrate cycle (TCA cycle, Krebs cycle) is an important aerobic pathway for the final steps of the oxidation of carbohydrates and fatty acids. The cycle starts with acetyl-CoA, the activated form of acetate, derived from glycolysis and pyruvate oxidation for carbohydrates and from beta oxidation of fatty acids. The two-carbon acetyl group in acetyl-CoA is transferred to the four-carbon compound of oxaloacetate to form the six-carbon compound of citrate. In a series of reactions two carbons in citrate are oxidized to CO2 and the reaction pathway supplies NADH for use in the oxidative phosphorylation and other metabolic processes. The pathway also supplies important precursor metabolites including 2-oxoglutarate. At the end of the cycle the remaining four-carbon part is transformed back to oxaloacetate. According to the genome sequence data, many organisms seem to lack genes for the full cycle, but contain genes for specific segments.

[Citrate cycle (TCA cycle, Krebs cycle) (module M00009, complete in this genome)]
1. Acetyl-CoA + Oxaloacetate <=> Citrate. Citrate + CoA <=> Acetyl-CoA + H2O + Oxaloacetate (R00351, EC 2.3.3.1, 2.3.3.5). Catalysed by citrate synthase: SMD44_03036, SMD44_03750, SMD44_06466, SMD44_06467; 2-methylcitrate synthase: SMD44_00214.
2. Citrate <=> Isocitrate. Citrate <=> cis-Aconitate + H2O (R01325, EC 4.2.1.3). Catalysed by aconitate hydratase A / 2-methylisocitrate dehydratase: SMD44_06601. Then: Isocitrate <=> cis-Aconitate + H2O (R01900, EC 4.2.1.3). Catalysed by aconitate hydratase A / 2-methylisocitrate dehydratase: SMD44_06601. Alternatively: Citrate <=> Isocitrate (R01324, EC 4.2.1.3). Catalysed by aconitate hydratase A / 2-methylisocitrate dehydratase: SMD44_06601.
3. Isocitrate => 2-Oxoglutarate. Isocitrate + NADP+ <=> Oxalosuccinate + NADPH + H+ (R01899, EC 1.1.1.42). Catalysed by isocitrate dehydrogenase: SMD44_01631. Then: Oxalosuccinate <=> 2-Oxoglutarate + CO2 (R00268, EC 1.1.1.42). Catalysed by isocitrate dehydrogenase: SMD44_01631. Alternatively: Isocitrate + NADP+ <=> 2-Oxoglutarate + CO2 + NADPH + H+ (R00267, EC 1.1.1.42). Catalysed by isocitrate dehydrogenase: SMD44_01631.
4. 2-Oxoglutarate + Enzyme N6-(lipoyl)lysine => [Dihydrolipoyllysine-residue succinyltransferase] S-succinyldihydrolipoyllysine. 2-Oxoglutarate + Thiamin diphosphate <=> 3-Carboxy-1-hydroxypropyl-ThPP + CO2 (R00621, EC 1.2.4.2). Catalysed by multifunctional 2-oxoglutarate metabolism enzyme: SMD44_05857. Then: 3-Carboxy-1-hydroxypropyl-ThPP + Enzyme N6-(lipoyl)lysine <=> [Dihydrolipoyllysine-residue succinyltransferase] S-succinyldihydrolipoyllysine + Thiamin diphosphate (R03316, EC 1.2.4.2). Catalysed by multifunctional 2-oxoglutarate metabolism enzyme: SMD44_05857. Alternatively: 2-Oxoglutarate + Enzyme N6-(lipoyl)lysine <=> [Dihydrolipoyllysine-residue succinyltransferase] S-succinyldihydrolipoyllysine + CO2 (R01700, EC 1.2.4.2). Catalysed by multifunctional 2-oxoglutarate metabolism enzyme: SMD44_05857.
5. [Dihydrolipoyllysine-residue succinyltransferase] S-succinyldihydrolipoyllysine <=> Succinyl-CoA + Enzyme N6-(dihydrolipoyl)lysine. Succinyl-CoA + Enzyme N6-(dihydrolipoyl)lysine <=> CoA + [Dihydrolipoyllysine-residue succinyltransferase] S-succinyldihydrolipoyllysine (R02570, EC 2.3.1.61). Catalysed by multifunctional 2-oxoglutarate metabolism enzyme: SMD44_05857.
6. Enzyme N6-(dihydrolipoyl)lysine <=> Enzyme N6-(lipoyl)lysine. Enzyme N6-(dihydrolipoyl)lysine + NAD+ <=> Enzyme N6-(lipoyl)lysine + NADH + H+ (R07618, EC 1.8.1.4). Catalysed by dihydrolipoyl dehydrogenase: SMD44_01160, SMD44_02387.
* Alternative to steps 4-5: 2-Oxoglutarate <=> Succinyl-CoA. 2 Reduced ferredoxin + Succinyl-CoA + CO2 + 2 H+ <=> 2 Oxidized ferredoxin + 2-Oxoglutarate + CoA (R01197, EC 1.2.7.11, 1.2.7.3). Catalysed by 2-oxoglutarate/2-oxoacid ferredoxin oxidoreductase subunit alpha: korA (SMD44_05174); 2-oxoglutarate/2-oxoacid ferredoxin oxidoreductase subunit beta: korB (SMD44_05173).
7. Succinyl-CoA <=> Succinate. ATP + Succinate + CoA <=> ADP + Orthophosphate + Succinyl-CoA (R00405, EC 6.2.1.5). Catalysed by succinyl-CoA synthetase alpha subunit: sucD (SMD44_05329), sucD (SMD44_07160); succinyl-CoA synthetase beta subunit: sucC (SMD44_05328), sucC (SMD44_07159).
8. Succinate <=> Fumarate. Quinone + Succinate <=> Hydroquinone + Fumarate (R02164, EC 1.3.5.1). Catalysed by succinate dehydrogenase flavoprotein subunit: sdhA (SMD44_05447), sdhA (SMD44_05667), sdhA (SMD44_07712); succinate dehydrogenase iron-sulfur subunit: sdhB (SMD44_05446), sdhB (SMD44_05666), sdhB (SMD44_07713); succinate dehydrogenase cytochrome b subunit: sdhC (SMD44_05449), sdhC (SMD44_07710); succinate dehydrogenase membrane anchor subunit: sdhD (SMD44_05448).
9. Fumarate <=> (S)-Malate. (S)-Malate <=> Fumarate + H2O (R01082, EC 4.2.1.2). Catalysed by fumarate hydratase, class I: SMD44_05634; fumarate hydratase, class II: SMD44_05631.
10. (S)-Malate <=> Oxaloacetate. (S)-Malate + NAD+ <=> Oxaloacetate + NADH + H+ (R00342, EC 1.1.1.37). Catalysed by malate dehydrogenase: mdh (SMD44_05349).

[Pyruvate oxidation, pyruvate => acetyl-CoA (module M00307, complete in this genome)]
1. Pyruvate + Thiamin diphosphate => 2-(alpha-Hydroxyethyl)thiamine diphosphate. Pyruvate + Thiamin diphosphate <=> 2-(alpha-Hydroxyethyl)thiamine diphosphate + CO2 (R00014, EC 1.2.4.1). Catalysed by pyruvate dehydrogenase E1 component: aceE (SMD44_00223), aceE (SMD44_02390), aceE (SMD44_02623).
2. 2-(alpha-Hydroxyethyl)thiamine diphosphate + Enzyme N6-(lipoyl)lysine <=> [Dihydrolipoyllysine-residue acetyltransferase] S-acetyldihydrolipoyllysine + Thiamin diphosphate (R03270, EC 1.2.4.1). Catalysed by pyruvate dehydrogenase E1 component: aceE.
3. [Dihydrolipoyllysine-residue acetyltransferase] S-acetyldihydrolipoyllysine <=> Acetyl-CoA + Enzyme N6-(dihydrolipoyl)lysine. Acetyl-CoA + Enzyme N6-(dihydrolipoyl)lysine <=> CoA + [Dihydrolipoyllysine-residue acetyltransferase] S-acetyldihydrolipoyllysine (R02569, EC 2.3.1.12). Catalysed by pyruvate dehydrogenase E2 component (dihydrolipoyllysine-residue acetyltransferase): SMD44_02388.
* Alternative to steps 1-3: Pyruvate => Acetyl-CoA. Pyruvate + CoA + NAD+ <=> Acetyl-CoA + CO2 + NADH + H+ (R00209, EC 1.2.1.104). Catalysed by pyruvate dehydrogenase E1 component: aceE; dihydrolipoyl dehydrogenase: SMD44_01160, SMD44_02387; pyruvate dehydrogenase E2 component (dihydrolipoyllysine-residue acetyltransferase): SMD44_02388. Alternatively: 2 Reduced ferredoxin + Acetyl-CoA + CO2 + 2 H+ <=> 2 Oxidized ferredoxin + Pyruvate + CoA (R01196, EC 1.2.7.11). Catalysed by 2-oxoglutarate/2-oxoacid ferredoxin oxidoreductase subunit alpha: korA; 2-oxoglutarate/2-oxoacid ferredoxin oxidoreductase subunit beta: korB.
4. Enzyme N6-(dihydrolipoyl)lysine <=> Enzyme N6-(lipoyl)lysine. Reaction R07618 (SMD44_01160, SMD44_02387), as in step 6 of module M00009.

[Further reactions]
* Oxaloacetate => Phosphoenolpyruvate. GTP + Oxaloacetate <=> GDP + Phosphoenolpyruvate + CO2 (R00431, EC 4.1.1.32). Catalysed by phosphoenolpyruvate carboxykinase (GTP): SMD44_05570.
* Oxaloacetate => Phosphoenolpyruvate. ITP + Oxaloacetate <=> IDP + Phosphoenolpyruvate + CO2 (R00726, EC 4.1.1.32). Catalysed by phosphoenolpyruvate carboxykinase (GTP): SMD44_05570.

[Compounds on the reference map, across all species]
Pyruvate; Acetyl-CoA; 2-Oxoglutarate; Oxaloacetate; Succinate; Thiamin diphosphate; Phosphoenolpyruvate; Succinyl-CoA; Fumarate; (S)-Malate; Citrate; Isocitrate; cis-Aconitate; 2-(alpha-Hydroxyethyl)thiamine diphosphate; Oxalosuccinate; 3-Carboxy-1-hydroxypropyl-ThPP; Enzyme N6-(lipoyl)lysine; Enzyme N6-(dihydrolipoyl)lysine; [Dihydrolipoyllysine-residue succinyltransferase] S-succinyldihydrolipoyllysine; [Dihydrolipoyllysine-residue acetyltransferase] S-acetyldihydrolipoyllysine

[Modules complete in this genome]
* Citrate cycle, first carbon oxidation, oxaloacetate => 2-oxoglutarate (M00010)
* Citrate cycle, second carbon oxidation, 2-oxoglutarate => oxaloacetate (M00011)
* Gluconeogenesis, oxaloacetate => fructose-6P (M00003)
* Citrate cycle (TCA cycle, Krebs cycle) (M00009)
* Pyruvate oxidation, pyruvate => acetyl-CoA (M00307)
* Methylcitrate cycle (M00982)

[Related pathways]
* Glycolysis / Gluconeogenesis; Ascorbate and aldarate metabolism; Fatty acid biosynthesis; Fatty acid degradation; Oxidative phosphorylation; Arginine biosynthesis; Alanine, aspartate and glutamate metabolism; Valine, leucine and isoleucine degradation; Tyrosine metabolism; D-Amino acid metabolism; Glyoxylate and dicarboxylate metabolism
